# molybdenum cofactor biosynthetic pathway

Organism: Heterocephalus glaber
Source: Rat Genome Database Pathway Ontology annotations
Evidence codes: ISO sequence orthology

Molybdenum cofactor is a complex between molybdopterin and an oxide of molybdenum and is required for the activity of several enzymes.

Genes annotated directly (4):
- Gphn (gephyrin): ISO PMID:16784786
- Mocs1 (molybdenum cofactor synthesis 1): ISO PMID:16784786
- Mocs2 (molybdenum cofactor synthesis 2): ISO PMID:16784786
- Mocs3 (molybdenum cofactor synthesis 3): ISO PMID:16784786

Identifier: PW:0000427
Parent terms: is a metabolic pathway of cofactors, vitamins, nutrients
